Tetrahydrobiopterin biosynthesis in Anhinga anhinga

Class: Cofactor biosynthesis. Proteins placed by automatic annotation (unreviewed entries).

Other members. Genes: Pts (ANHANH_R07354, A0A851PGE3)
